CTP biosynthesis via de novo pathway in Flagellimonas aquimarina

Class: Pyrimidine metabolism. Proteins placed by automatic annotation (unreviewed entries).

Sub-pathway: UDP from UMP (UMPK route)
Step 1 of 1: UMP kinase (EC 2.7.4.22). Genes: pyrH (DKG77_00465, A0A316L0D1)
  UMP + ATP = UDP + ADP [RHEA:24400]

Sub-pathway: CTP from UDP
Step 2 of 2: CTP synthase (glutamine hydrolyzing) (EC 6.3.4.2). Genes: pyrG (DKG77_14575, A0A316KTJ7)
  UTP + L-glutamine + ATP + H2O = CTP + L-glutamate + ADP + phosphate + 2 H(+) [RHEA:26426]
  UTP + NH4(+) + ATP = CTP + ADP + phosphate + 2 H(+) [RHEA:16597]
  L-glutamine + H2O = L-glutamate + NH4(+) [RHEA:15889]
